# O-Antigen nucleotide sugar biosynthesis - Mediterraneibacter gnavus
KEGG pathway rgn00541
Organism: Mediterraneibacter gnavus (Prokaryotes > Bacteria > Clostridia > Mediterraneibacter)
The steps and any description are KEGG's general ones. This genome's genes are matched to them by orthology.
Class: Metabolism > Glycan biosynthesis and metabolism

dTDP-L-Rha biosynthesis, Glc-1P => dTDP-L-Rha (module M00793, complete in this genome)
1. D-Glucose 1-phosphate => dTDP-glucose. dTTP + D-Glucose 1-phosphate <=> Diphosphate + dTDP-glucose (R02328, EC 2.7.7.24). Catalysed by glucose-1-phosphate thymidylyltransferase: rfbA (RGna_17565).
2. dTDP-glucose => dTDP-4-oxo-6-deoxy-D-glucose. dTDP-glucose <=> dTDP-4-oxo-6-deoxy-D-glucose + H2O (R06513, EC 4.2.1.46). Catalysed by dTDP-glucose 4,6-dehydratase: rfbB (RGna_17560).
3. dTDP-4-oxo-6-deoxy-D-glucose <=> dTDP-4-dehydro-beta-L-rhamnose (R06514, EC 5.1.3.13). Catalysed by dTDP-4-dehydrorhamnose 3,5-epimerase: rfbC (RGna_17570).
4. dTDP-4-dehydro-beta-L-rhamnose => dTDP-L-rhamnose. dTDP-L-rhamnose + NADP+ <=> dTDP-4-dehydro-beta-L-rhamnose + NADPH + H+ (R02777, EC 1.1.1.133). Catalysed by dTDP-4-dehydrorhamnose reductase: rfbD (RGna_17605).

UDP-L-FucNAc biosynthesis, UDP-GlcNAc => UDP-L-FucNAc (module M00923, complete in this genome)
1. UDP-N-acetyl-alpha-D-glucosamine => UDP-2-acetamido-2,6-dideoxy-beta-L-arabino-hexos-4-ulose. UDP-N-acetyl-alpha-D-glucosamine <=> UDP-2-acetamido-2,6-dideoxy-beta-L-arabino-hexos-4-ulose + H2O (R09697, EC 4.2.1.115). Catalysed by UDP-N-acetylglucosamine 4,6-dehydratase: RGna_12000.
2. UDP-2-acetamido-2,6-dideoxy-beta-L-arabino-hexos-4-ulose <=> UDP-2-acetamido-2,6-dideoxy-beta-L-lyxo-4-hexulose (R12553, EC 1.1.1.367). Catalysed by UDP-2-acetamido-2,6-beta-L-arabino-hexul-4-ose reductase: RGna_12005.
3. UDP-2-acetamido-2,6-dideoxy-beta-L-lyxo-4-hexulose => UDP-2-acetamido-2,6-dideoxy-beta-L-talose. UDP-2-acetamido-2,6-dideoxy-beta-L-lyxo-4-hexulose + NADPH + H+ <=> UDP-2-acetamido-2,6-dideoxy-beta-L-talose + NADP+ (R12552, EC 1.1.1.367). Catalysed by UDP-2-acetamido-2,6-beta-L-arabino-hexul-4-ose reductase: RGna_12005.
4. UDP-2-acetamido-2,6-dideoxy-beta-L-talose <=> UDP-N-acetyl-beta-L-fucosamine (R10676, EC 5.1.3.28). Catalysed by UDP-N-acetyl-L-fucosamine synthase: RGna_12015.

CMP-Neu5Ac biosynthesis, bacteria, UDP-GlcNAc => CMP-Neu5Ac (module M00922, complete in this genome)
1. UDP-N-acetyl-alpha-D-glucosamine => N-Acetyl-D-mannosamine. UDP-N-acetyl-alpha-D-glucosamine + H2O <=> N-Acetyl-D-mannosamine + UDP (R00414, EC 3.2.1.183). Catalysed by UDP-N-acetylglucosamine 2-epimerase (hydrolysing): neuC (RGna_11995).
2. N-Acetyl-D-mannosamine => N-Acetylneuraminate. N-Acetylneuraminate + Orthophosphate <=> N-Acetyl-D-mannosamine + Phosphoenolpyruvate + H2O (R01804, EC 2.5.1.56). Catalysed by N-acetylneuraminate synthase: neuB (RGna_11985).
3. N-Acetylneuraminate <=> CMP-N-acetylneuraminate. CTP + N-Acetylneuraminate <=> Diphosphate + CMP-N-acetylneuraminate (R01117, EC 2.7.7.43). Catalysed by N-acylneuraminate cytidylyltransferase: RGna_11990.

Further reactions
N-Acetyl-D-mannosamine 6-phosphate <=> N-Acetylneuraminate 9-phosphate. N-Acetylneuraminate 9-phosphate + Orthophosphate <=> N-Acetyl-D-mannosamine 6-phosphate + Phosphoenolpyruvate + H2O (R04435, EC 2.5.1.56). Catalysed by N-acetylneuraminate synthase: neuB.
UDP-2-acetamido-4-dehydro-2,6-dideoxyglucose => UDP-2-acetamido-4-amino-2,4,6-trideoxy-D-galactose. UDP-2-acetamido-4-dehydro-2,6-dideoxyglucose + L-Glutamate <=> UDP-2-acetamido-4-amino-2,4,6-trideoxy-D-galactose + 2-Oxoglutarate (R13442, EC 2.6.1.-). Catalysed by UDP-4-amino-4,6-dideoxy-N-acetyl-beta-L-altrosamine / UDP-2-acetamido-4-dehydro-2,6-dideoxyglucose transaminase: RGna_00060.
N-Glycoloyl-neuraminate <=> CMP-N-glycoloylneuraminate. CTP + N-Glycoloyl-neuraminate <=> Diphosphate + CMP-N-glycoloylneuraminate (R04215, EC 2.7.7.43). Catalysed by N-acylneuraminate cytidylyltransferase: RGna_11990.
N-Acetylneuraminate => N-Acetyl-D-mannosamine. N-Acetylneuraminate <=> N-Acetyl-D-mannosamine + Pyruvate (R01811, EC 4.1.3.3). Catalysed by N-acetylneuraminate lyase: RGna_08345.

Modules complete in this genome
dTDP-L-Rha biosynthesis, Glc-1P => dTDP-L-Rha (M00793)
CMP-Neu5Ac biosynthesis, bacteria, UDP-GlcNAc => CMP-Neu5Ac (M00922)
UDP-L-FucNAc biosynthesis, UDP-GlcNAc => UDP-L-FucNAc (M00923)
